Pathway: RNA degradation - Phycobium rhodophyticola
KEGG pathway prhd03018
Organism: Phycobium rhodophyticola (Prokaryotes > Bacteria > Alphaproteobacteria > Phycobium)
Genes are placed on KEGG's reference pathway by orthology. The organism may not use every step.
Only part of this genome's gene assignments is listed here.
Class: Genetic Information Processing > Folding, sorting and degradation

The correct processing, quality control and turnover of cellular RNA molecules are critical to many aspects in the expression of genetic information. In eukaryotes, two major pathways of mRNA decay exist and both pathways are initiated by poly(A) shortening of the mRNA. In the 5' to 3' pathway, this is followed by decapping which then permits the 5' to 3' exonucleolytic degradation of transcripts. In the 3' to 5' pathway, the exosome, a large multisubunit complex, plays a key role. The exosome exists in archaeal cells, too. In bacteria, endoribonuclease E, a key enzyme involved in RNA decay and processing, organizes a protein complex called degradosome. RNase E or R interacts with the phosphate-dependent exoribonuclease polynucleotide phosphorylase, DEAD-box helicases, and additional factors in the RNA-degrading complex.

## Genes
- pnp (N4R57_00980): polyribonucleotide nucleotidyltransferase [K00962; EC 2.7.7.8]
- rho (N4R57_20580): transcription termination factor Rho [K03628]
- dnaK (N4R57_21215): molecular chaperone DnaK [K04043]
- groL (N4R57_03235): chaperonin GroEL [K04077; EC 5.6.1.7]
